RNA biosynthesis > transcriptional regulation > GRF-GIF transcription factor complex > cofactor component GIF
Quercus lobata, MapMan bin assignment (PLAZA 5.0)

Identifier: 15.5.50.2
Parent bin: RNA biosynthesis > transcriptional regulation > GRF-GIF transcription factor complex

Genes assigned to this bin (4):
AN3 QL93p0214_0033 GIF3 QL09p007387
